One subsystem of 1796606.3 (emmamglass/ProbioticsAndWomensHealth), a genome-scale metabolic model of Cupriavidus nantongensis: 13 reactions and 12 genes.
The model file names no subsystems; reactions are grouped by the subsystem or pathway that their identifiers have in BiGG, VMH, KEGG or MetaCyc, so a group may be only a fragment of its pathway.
Gene identifiers with a prefix, such as rsk:RSKD131_0231, appear to be sequence matches in KEGG and can belong to other species.

1. 2.7.1.35 (Plastidal), EC 2.7.1.-
   Pyridoxol + ATP <=> Pyridoxine phosphate + ADP + H+  (cytosol)
   Genes: rsk:RSKD131_0231

2. 1.4.3.5 (Plastidal)
   O2 + Pyridoxine phosphate => Pyridoxal phosphate + H2O2  (cytosol)
   Genes: cti:RALTA_A2292

3. Rxnbwi-11.D, EC 2.7.1.35
   Pyridoxal + ATP <=> Pyridoxal phosphate + ADP + H+  (cytosol)
   Genes: rsk:RSKD131_0231

4. 2.7.1.35 (Plastidal)
   PM + ATP <=> Pyridoxamine phosphate + ADP + H+  (cytosol)
   Genes: rsk:RSKD131_0231

5. 1.4.3.5 (Plastidal)
   H2O + O2 + Pyridoxamine phosphate => NH3 + Pyridoxal phosphate + H2O2  (cytosol)
   Genes: cti:RALTA_A2292

6. NAD-dependent threonine 4-phosphate dehydrogenase, EC 1.1.1.262
   4-(Phosphonooxy)-threonine + NAD <=> 2-Amino-3-oxo-4-phosphonooxybutyrate + NADH + H+  (cytosol)
   Genes: cti:RALTA_A0469 or rhj:HZY79_12550 or cti:RALTA_B0223

7. rxn05116
   H+ + 2-Amino-3-oxo-4-phosphonooxybutyrate => 3-Amino-2-oxopropyl phosphate + CO2  (cytosol)
   Genes: cti:RALTA_A0469 or rhj:HZY79_12550 or cti:RALTA_B0223

8. pyridoxine 5'-phosphate synthase, EC 2.6.99.2
   3-Amino-2-oxopropyl phosphate + 1-deoxy-D-xylulose5-phosphate => 2 H2O + Phosphate + H+ + Pyridoxine phosphate  (cytosol)
   Genes: ctt:CtCNB1_0984 or cuh:BJN34_13690

9. O-Phospho-4-hydroxy-L-threonine:2-oxoglutarate aminotransferase, EC 2.6.1.52
   4-(Phosphonooxy)-threonine + 2-Oxoglutarate <=> 2-Oxo-3-hydroxy-4-phosphobutanoate + L-Glutamate  (cytosol)
   Genes: cti:RALTA_A0772

10. O-Phospho-4-hydroxy-L-threonine phospho-lyase (adding water), EC 4.2.3.1
   H2O + 4-(Phosphonooxy)-threonine => 4-Hydroxy-L-threonine + Phosphate  (cytosol)
   Genes: camp:CFT03427_1061 or cti:RALTA_A1809 or cti:RALTA_B1800

11. Pyridoxine:oxygen oxidoreductase (deaminating), EC 1.1.3.12, 1.4.3.5
   O2 + Pyridoxol => H2O2 + Pyridoxal  (cytosol)
   Genes: cti:RALTA_A2292

12. PYRIDOXINE-4-DEHYDROGENASE-RXN, EC 1.1.1.65
   NADP + Pyridoxol <=> NADPH + H+ + Pyridoxal  (cytosol)
   Genes: rru:Rru_A1059

13. Pyridoxamine:oxygen oxidoreductase (deaminating), EC 1.4.3.5
   PM + H2O + O2 => NH3 + H2O2 + Pyridoxal  (cytosol)
   Genes: cti:RALTA_A2292

Genes: rsk:RSKD131_0231, cti:RALTA_A0469, rhj:HZY79_12550, cti:RALTA_B0223, cti:RALTA_A0772, camp:CFT03427_1061, cti:RALTA_A1809, cti:RALTA_B1800, ctt:CtCNB1_0984, cuh:BJN34_13690, cti:RALTA_A2292, rru:Rru_A1059

Subsystem: Vitamin B6 metabolism